Pathway: Retinol metabolism - Danio aesculapii (panther danio)
KEGG pathway daes00830
Organism: Danio aesculapii (panther danio) (Eukaryotes > Animals > Fishes > Cypriniformes)
Genes are placed on KEGG's reference pathway by orthology. The organism may not use every step.
Only part of this genome's gene assignments is listed here.
Class: Metabolism > Metabolism of cofactors and vitamins

[Reactions]
  beta-Carotene => Retinal. beta-Carotene + Oxygen <=> 2 Retinal (R00032, EC 1.13.11.63). Catalysed by beta-carotene 15,15'-dioxygenase: bco1l (130232436), bco1 (130232438).
  Retinal => Retinoate. Retinal + NAD+ + H2O <=> Retinoate + NADH + H+ (R02123, EC 1.2.1.36). Catalysed by retinal dehydrogenase: aldh1a3 (130231643), aldh1a2 (130231986).
  Retinoate => all-trans-18-Hydroxyretinoic acid. Retinoate + [Reduced NADPH---hemoprotein reductase] + Oxygen <=> all-trans-18-Hydroxyretinoic acid + [Oxidized NADPH---hemoprotein reductase] + H2O (R08390, EC 1.14.14.-). Catalysed by cytochrome P450 family 26 subfamily B: cyp26b1 (130231884); cytochrome P450 family 26 subfamily C: cyp26c1 (130244967).
  Retinoate => all-trans-4-Hydroxyretinoic acid. Retinoate + [Reduced NADPH---hemoprotein reductase] + Oxygen <=> all-trans-4-Hydroxyretinoic acid + [Oxidized NADPH---hemoprotein reductase] + H2O (R08392, EC 1.14.14.-). Catalysed by cytochrome P450 family 26 subfamily B: cyp26b1; cytochrome P450 family 26 subfamily C: cyp26c1.
  Retinal => Retinoate. Retinal + Oxygen + H2O <=> Retinoate + Hydrogen peroxide (R02125, EC 1.2.3.1). Catalysed by aldehyde oxidase: aox6 (130215953), aox5 (130215954).
  11-cis-Retinal <=> 11-cis-Retinol. 11-cis-Retinol + NAD+ <=> 11-cis-Retinal + NADH + H+ (R03048, EC 1.1.1.-). Catalysed by retinol dehydrogenase 10: rdh10a (130218540), rdh10b (130244417).
  11-cis-Retinal <=> 11-cis-Retinol. 11-cis-Retinol + NADP+ <=> 11-cis-Retinal + NADPH + H+ (R08380, EC 1.1.1.-). Catalysed by retinol dehydrogenase 10: rdh10a, rdh10b.
  9-cis-Retinal => 9-cis-Retinoic acid. 9-cis-Retinal + Oxygen + H2O <=> 9-cis-Retinoic acid + Hydrogen peroxide (R08384, EC 1.2.3.1). Catalysed by aldehyde oxidase: aox6, aox5.
  9-cis-Retinal => 9-cis-Retinoic acid. 9-cis-Retinal + NAD+ + H2O <=> 9-cis-Retinoic acid + NADH + H+ (R08385, EC 1.2.1.36). Catalysed by retinal dehydrogenase: aldh1a3, aldh1a2.
  9-cis-Retinol <=> 9-cis-Retinal. 9-cis-Retinol + NADP+ <=> 9-cis-Retinal + NADPH + H+ (R08383, EC 1.1.1.-). Catalysed by dehydrogenase/reductase SDR family member 4: dhrs4 (130232815).
  Retinol <=> Retinal. Retinol + NAD+ <=> Retinal + NADH + H+ (R02124, EC 1.1.1.105). Catalysed by dehydrogenase/reductase SDR family member 7C: dhrs7ca (130221737), dhrs7cb (130238505).
  Retinyl ester => Retinol. Retinyl palmitate + H2O <=> Retinol + Hexadecanoic acid (R02368, EC 3.1.1.-). Catalysed by patatin-like phospholipase domain-containing protein 4: pnpla4 (130243120).
  Retinol <=> Retinal. Retinol + NADP+ <=> Retinal + NADPH + H+ (R08379, EC 1.1.1.-). Catalysed by dehydrogenase/reductase SDR family member 4: dhrs4; retinol dehydrogenase 8: zmp:0000001048 (130219597), rdh8a (130221560), rdh8b (130228382), zgc:109982 (130230086); retinol dehydrogenase 10: rdh10a, rdh10b.
  Retinyl ester => 11-cis-Retinol. Retinyl ester + H2O <=> 11-cis-Retinol + Fatty acid (R08388, EC 3.1.1.64). Catalysed by retinoid isomerohydrolase / lutein isomerase: 130234135, rpe65a (130235110).
